Pentose phosphate pathway in Poseidonocella sedimentorum

Class: Carbohydrate degradation. Proteins placed by automatic annotation (unreviewed entries).

Sub-pathway: D-ribose 5-phosphate from D-ribulose 5-phosphate (non-oxidative stage)
Step 1 of 1: ribose-5-phosphate isomerase (EC 5.3.1.6). Genes: rpiA (SAMN04515673_101551, A0A1I6CXH2)
  aldehydo-D-ribose 5-phosphate = D-ribulose 5-phosphate [RHEA:14657]

Sub-pathway: D-glyceraldehyde 3-phosphate and beta-D-fructose 6-phosphate from D-ribose 5-phosphate and D-xylulose 5-phosphate (non-oxidative stage)
Step 2 of 3: transaldolase (EC 2.2.1.2). Genes: tal (SAMN04515673_102429, A0A1I6D8Q8)
  D-sedoheptulose 7-phosphate + D-glyceraldehyde 3-phosphate = D-erythrose 4-phosphate + beta-D-fructose 6-phosphate [RHEA:17053]

Sub-pathway: D-ribulose 5-phosphate from D-glucose 6-phosphate (oxidative stage)
Step 1 of 3: glucose-6-phosphate dehydrogenase (NADP(+)) (EC 1.1.1.49); glucose-6-phosphate dehydrogenase [NAD(P)(+)] (EC 1.1.1.363). Genes: zwf (SAMN04515673_101141, A0A1I6CPB9)
  D-glucose 6-phosphate + NADP(+) = 6-phospho-D-glucono-1,5-lactone + NADPH + H(+) [RHEA:15841]
Step 2 of 3: 6-phosphogluconolactonase (EC 3.1.1.31). Genes: pgl (SAMN04515673_101142, A0A1I6CPF2)
  6-phospho-D-glucono-1,5-lactone + H2O = 6-phospho-D-gluconate + H(+) [RHEA:12556]
